Lipopolysaccharide Biosynthesis / Recycling in Acinetobacter larvae BRTC 1
Subsystem of EMBL GEMs Acinetobacter larvae BRTC 1, a genome-scale metabolic model of Acinetobacter larvae BRTC 1. It holds 17 reactions and 15 genes.
The model file names no subsystems; reactions are grouped by the subsystem or pathway that their identifiers have in BiGG, VMH, KEGG or MetaCyc, so a group may be only a fragment of its pathway.

1. 3-deoxy -D-manno-octulosonic -acid 8-phosphate synthase (KDOPS), EC 2.5.1.55
   D-Arabinose 5-phosphate + H2O + Phosphoenolpyruvate => 3-Deoxy-D-manno-octulosonate 8-phosphate + Phosphate  (cytosol)
   Genes: WP_067553943.1

2. 3-deoxy-manno-octulosonate-8-phosphatase (KDOPP), EC 3.1.3.45
   H2O + 3-Deoxy-D-manno-octulosonate 8-phosphate => 3-Deoxy-D-manno-2-octulosonate + Phosphate  (cytosol)
   Genes: WP_067553503.1

3. 3-deoxy-manno-octulosonate cytidylyltransferase (KDOCT2), EC 2.7.7.38
   CTP + 3-Deoxy-D-manno-2-octulosonate => CMP-3-deoxy-D-manno-octulosonate + Diphosphate  (cytosol)
   Genes: WP_067553612.1

4. 3-deoxy-D-manno-octulosonic acid transferase (MOAT), EC 2.4.99.12
   CMP-3-deoxy-D-manno-octulosonate + 2,3,2'3'-Tetrakis(beta-hydroxymyristoyl)-D-glucosaminyl-1,6-beta-D-glucosamine 1,4'-bisphosphate => CMP + H+ + KDO-lipid IV(A)  (cytosol)
   Genes: WP_067558357.1

5. 3-deoxy-D-manno-octulosonic acid transferase (MOAT2), EC 2.4.99.13
   CMP-3-deoxy-D-manno-octulosonate + KDO-lipid IV(A) => CMP + H+ + KDO(2)-lipid IV(A)  (cytosol)
   Genes: WP_067558357.1

6. Endotoxin Synthesis (lauroyl transferase) (EDTXS1), EC 2.3.1.241
   Dodecanoyl-ACP (n-C12:0ACP) + KDO(2)-lipid IV(A) => Acyl carrier protein + KDO(2)-lipid IV(A) with laurate  (cytosol)
   Genes: WP_067551824.1

7. UDP-N-acetylglucosamine acyltransferase (UAGAAT), EC 2.3.1.129
   (R)-3-Hydroxytetradecanoyl-[acyl-carrier protein] + UDP-N-acetyl-D-glucosamine <=> Acyl carrier protein + UDP-3-O-(3-hydroxytetradecanoyl)-N-acetylglucosamine  (cytosol)
   Genes: WP_067555494.1 or (WP_067552511.1 and WP_067555494.1)

8. UDP-3-O-acetylglucosamine deacetylase (UHGADA), EC 3.5.1.108
   H2O + UDP-3-O-(3-hydroxytetradecanoyl)-N-acetylglucosamine => Acetate + UDP-3-O-(3-hydroxytetradecanoyl)-D-glucosamine  (cytosol)
   Genes: WP_067558409.1

9. UDP-3-O-(3-hydroxymyristoyl)glucosamine acyltransferase (U23GAAT), EC 2.3.1.191
   (R)-3-Hydroxytetradecanoyl-[acyl-carrier protein] + UDP-3-O-(3-hydroxytetradecanoyl)-D-glucosamine => Acyl carrier protein + H+ + UDP-2,3-bis(3-hydroxytetradecanoyl)glucosamine  (cytosol)
   Genes: WP_067555497.1

10. Lipid A disaccaride synthase (LPADSS), EC 2.4.1.182
   2,3-Bis(3-hydroxytetradecanoyl)-beta-D-glucosaminyl 1-phosphate + UDP-2,3-bis(3-hydroxytetradecanoyl)glucosamine => H+ + Lipid A Disaccharide + UDP  (cytosol)
   Genes: WP_099092662.1

11. Tetraacyldisaccharide 4'kinase (TDSK), EC 2.7.1.130
   ATP + Lipid A Disaccharide => ADP + H+ + 2,3,2'3'-Tetrakis(beta-hydroxymyristoyl)-D-glucosaminyl-1,6-beta-D-glucosamine 1,4'-bisphosphate  (cytosol)
   Genes: WP_067553610.1

12. UDP-sugar hydrolase (USHD), EC 3.6.1.54
   H2O + UDP-2,3-bis(3-hydroxytetradecanoyl)glucosamine => 2 H+ + 2,3-Bis(3-hydroxytetradecanoyl)-beta-D-glucosaminyl 1-phosphate + UMP  (cytosol)
   Genes: WP_067553650.1

13. Endotoxin Synthesis (myristoyl transferase) (EDTXS2), EC 2.3.1.243
   KDO(2)-lipid IV(A) with laurate + Myristoyl-ACP (n-C14:0ACP) => Acyl carrier protein + KDO(2)-lipid (A)  (cytosol)

14. Lipid A transport via ABC system (periplasm) (LIPAabcpp)
   ATP [cytosol] + H2O [cytosol] + KDO(2)-lipid (A) [cytosol] => ADP [cytosol] + H+ [cytosol] + Phosphate [cytosol] + KDO(2)-lipid (A) [periplasm]
   Genes: WP_067554767.1 or WP_067555990.1

15. Phosphoethanolamine transferase (c-C16:1) (PETNT161pp)
   KDO(2)-lipid (A) + Phosphatidylethanolamine (dihexadec-9enoyl, n-C16:1) => 1,2-Diacyl-sn-glycerol (dihexadec-9-enoyl, n-C16:1) + Phosphoethanolamine KDO(2)-lipid (A)  (periplasm)
   Genes: WP_067556727.1

16. Phosphoethanolamine lipid A transport via vector (periplasm to extracellular) (ENLIPAtex)
   Phosphoethanolamine KDO(2)-lipid (A) [periplasm] => Phosphoethanolamine KDO(2)-lipid (A) [extracellular space]

17. Phosphoethanolamine transferase (c-C16:1) (PETNT181pp)
   KDO(2)-lipid (A) + Phosphatidylethanolamine (dioctadec-11-enoyl, n-C18:1) => 1,2-Diacyl-sn-glycerol (dioctadec-11-enoyl, n-C18:1) + Phosphoethanolamine KDO(2)-lipid (A)  (periplasm)
   Genes: WP_067556727.1